Pathway: Steroid degradation - Acetobacter tropicalis
KEGG pathway ato00984
Organism: Acetobacter tropicalis (Prokaryotes > Bacteria > Alphaproteobacteria > Acetobacter)
Derived from the reference map by orthology, which does not show that the pathway is active here.
Class: Metabolism > Xenobiotics biodegradation and metabolism

[Reactions]
* Testosterone => Androstenedione. Testosterone + NAD+ <=> Androstenedione + NADH + H+ (R01836, EC 1.1.1.51). Catalysed by 3(or 17)beta-hydroxysteroid dehydrogenase: CIW82_14800.
* Testosterone => Androstenedione. Testosterone + NADP+ <=> Androstenedione + NADPH + H+ (R01838, EC 1.1.1.51). Catalysed by 3(or 17)beta-hydroxysteroid dehydrogenase: CIW82_14800.
* Epiandrosterone => 5alpha-Androstane-3,17-dione. Epiandrosterone + NAD+ <=> 5alpha-Androstane-3,17-dione + NADH + H+ (R09956, EC 1.1.1.51). Catalysed by 3(or 17)beta-hydroxysteroid dehydrogenase: CIW82_14800.
* Dehydroepiandrosterone => 5-Androstene-3,17-dione. Dehydroepiandrosterone + NAD+ <=> 5-Androstene-3,17-dione + NADH + H+ (R09957, EC 1.1.1.51). Catalysed by 3(or 17)beta-hydroxysteroid dehydrogenase: CIW82_14800.
